Organism: Bondarzewia mesenterica. Proteins placed by automatic annotation (unreviewed entries).

Other members. Genes: EW146_g9889 (A0A4S4L2E7), EW146_g9852 (A0A4S4L4K0)

Pathway: N-glycan degradation (glycan metabolism) in Bondarzewia mesenterica.
